# Histidine metabolism - Chlorobium limicola
KEGG pathway cli00340
Organism: Chlorobium limicola (Prokaryotes > Bacteria > Chlorobiota > Chlorobium)
Projected from a reference pathway through KEGG orthologs, so not all of it need apply to this organism.
Class: Metabolism > Amino acid metabolism

Histidine biosynthesis, PRPP => histidine (module M00026, partly present):
Step 1: 5-Phospho-alpha-D-ribose 1-diphosphate <=> 1-(5-Phospho-D-ribosyl)-ATP. 1-(5-Phospho-D-ribosyl)-ATP + Diphosphate <=> ATP + 5-Phospho-alpha-D-ribose 1-diphosphate (R01071, EC 2.4.2.17). Catalysed by ATP phosphoribosyltransferase: Clim_2169.
Step 2: 1-(5-Phospho-D-ribosyl)-ATP => Phosphoribosyl-AMP. Reaction R04035. No gene is listed for this step.
Step 3: Phosphoribosyl-AMP => 5-(5-Phospho-D-ribosylaminoformimino)-1-(5-phosphoribosyl)-imidazole-4-carboxamide. Phosphoribosyl-AMP + H2O <=> 5-(5-Phospho-D-ribosylaminoformimino)-1-(5-phosphoribosyl)-imidazole-4-carboxamide (R04037, EC 3.5.4.19). Catalysed by phosphoribosyl-AMP cyclohydrolase: Clim_2012.
Step 4: 5-(5-Phospho-D-ribosylaminoformimino)-1-(5-phosphoribosyl)-imidazole-4-carboxamide <=> N-(5'-Phospho-D-1'-ribulosylformimino)-5-amino-1-(5''-phospho-D-ribosyl)-4-imidazolecarboxamide (R04640, EC 5.3.1.16). Catalysed by phosphoribosylformimino-5-aminoimidazole carboxamide ribotide isomerase: Clim_1999.
Step 5: N-(5'-Phospho-D-1'-ribulosylformimino)-5-amino-1-(5''-phospho-D-ribosyl)-4-imidazolecarboxamide => D-erythro-1-(Imidazol-4-yl)glycerol 3-phosphate. N-(5'-Phospho-D-1'-ribulosylformimino)-5-amino-1-(5''-phospho-D-ribosyl)-4-imidazolecarboxamide + L-Glutamine <=> D-erythro-1-(Imidazol-4-yl)glycerol 3-phosphate + 1-(5'-Phosphoribosyl)-5-amino-4-imidazolecarboxamide + L-Glutamate (R04558, EC 4.3.2.10). Catalysed by imidazole glycerol-phosphate synthase subunit HisF: Clim_1721; imidazole glycerol-phosphate synthase subunit HisH: Clim_2000.
Step 6: D-erythro-1-(Imidazol-4-yl)glycerol 3-phosphate => 3-(Imidazol-4-yl)-2-oxopropyl phosphate. D-erythro-1-(Imidazol-4-yl)glycerol 3-phosphate <=> 3-(Imidazol-4-yl)-2-oxopropyl phosphate + H2O (R03457, EC 4.2.1.19). Catalysed by imidazoleglycerol-phosphate dehydratase / histidinol-phosphatase: Clim_1631.
Step 7: 3-(Imidazol-4-yl)-2-oxopropyl phosphate <=> L-Histidinol phosphate. L-Histidinol phosphate + 2-Oxoglutarate <=> 3-(Imidazol-4-yl)-2-oxopropyl phosphate + L-Glutamate (R03243, EC 2.6.1.9). Catalysed by histidinol-phosphate aminotransferase: Clim_1169.
Step 8: L-Histidinol phosphate => L-Histidinol. L-Histidinol phosphate + H2O <=> L-Histidinol + Orthophosphate (R03013, EC 3.1.3.15). Catalysed by imidazoleglycerol-phosphate dehydratase / histidinol-phosphatase: Clim_1631; histidinol-phosphatase: Clim_0890.
Step 9: L-Histidinol => L-Histidinal. L-Histidinol + NAD+ <=> L-Histidinal + NADH + H+ (R03012, EC 1.1.1.23). Catalysed by histidinol dehydrogenase: Clim_0513.
Step 10: L-Histidinal => L-Histidine. L-Histidinal + H2O + NAD+ <=> L-Histidine + NADH + H+ (R01163, EC 1.1.1.23). Catalysed by histidinol dehydrogenase: Clim_0513.

Further reactions:
  L-Histidine => Hercynine. L-Histidine + 3 S-Adenosyl-L-methionine + H+ <=> Hercynine + 3 S-Adenosyl-L-homocysteine (R01169, EC 2.1.1.44). Catalysed by L-histidine Nalpha-methyltransferase: Clim_1148.
  Imidazole-4-acetaldehyde => Imidazole-4-acetate. Imidazole-4-acetaldehyde + NAD+ + H2O <=> Imidazole-4-acetate + NADH + H+ (R04065, EC 1.2.1.3). Catalysed by aldehyde dehydrogenase (NAD+): Clim_2085.

Modules complete in this genome:
  Ergothioneine anaerobic biosynthesis, histidine => ergothioneine (M01063)
